Pathway: Proteasome - Aythya fuligula (tufted duck)
KEGG pathway aful03050
Organism: Aythya fuligula (tufted duck) (Eukaryotes > Animals > Birds > Anseriformes)
The steps and any description are KEGG's general ones. This genome's genes are matched to them by orthology.
Class: Genetic Information Processing > Folding, sorting and degradation

The proteasome is a protein-destroying apparatus involved in many essential cellular functions, such as regulation of cell cycle, cell differentiation, signal transduction pathways, antigen processing for appropriate immune responses, stress signaling, inflammatory responses, and apoptosis. It is capable of degrading a variety of cellular proteins in a rapid and timely fashion and most substrate proteins are modified by ubiquitin before their degradation by the proteasome. The proteasome is a large protein complex consisting of a proteolytic core called the 20S particle and ancillary factors that regulate its activity in various ways. The most common form is the 26S proteasome containing one 20S core particle and two 19S regulatory particles that enable the proteasome to degrade ubiquitinated proteins by an ATP-dependent mechanism. Another form is the immunoproteasome containing two 11S regulatory particles, PA28 alpha and PA28 beta, which are induced by interferon gamma under the conditions of intensified immune response. Other regulatory particles include PA28 gamma and PA200. Although PA28 gamma also belongs to a family of activators of the 20S proteasome, it is localized within the nucleus and forms a homoheptamer. PA28 gamma has been implicated in the regulation of cell cycle progression and apoptosis. PA200 has been identified as a large nuclear protein that stimulates proteasomal hydrolysis of peptides.

Genes
* PSMD3 (116498558): 26S proteasome non-ATPase regulatory subunit 3 [K03033]
* PSMD9 (116496048): 26S proteasome non-ATPase regulatory subunit 9 [K06693]
* PSMD12 (116496527): 26S proteasome non-ATPase regulatory subunit 12 [K03035]
* PSMD11 (116498442): 26S proteasome non-ATPase regulatory subunit 11 [K03036]
* PSMD6 (116493167): 26S proteasome non-ATPase regulatory subunit 6 [K03037]
* PSMD7 (116494119): 26S proteasome non-ATPase regulatory subunit 7 [K03038]
* PSMD13 (116490125): 26S proteasome non-ATPase regulatory subunit 13 [K03039]
* PSMD14 (116490585): 26S proteasome non-ATPase regulatory subunit 14 [K03030]
* PSMD4 (116499625): 26S proteasome non-ATPase regulatory subunit 4 [K03029]
* PSMD2 (116492395): 26S proteasome non-ATPase regulatory subunit 2 [K03028]
* PSMD1 (116492388): 26S proteasome non-ATPase regulatory subunit 1 [K03032]
* ADRM1 (116495772): proteasomal ubiquitin receptor ADRM1 isoform X1 [K06691]
* PSMC2 (116500991): 26S proteasome regulatory subunit 7 [K03061]
* PSMC1 (116490012): 26S proteasome regulatory subunit 4 isoform X1 [K03062]
* PSMC5 (116498458): 26S proteasome regulatory subunit 8 [K03066]
* PSMC6 (116489755): 26S proteasome regulatory subunit 10B [K03064]
* PSMC3 (116489668): 26S proteasome regulatory subunit 6A [K03065]
* PSME1 (116501626): proteasome activator complex subunit 1 isoform X1 [K06696]
* PSME3 (116498391): proteasome activator complex subunit 3 isoform X1 [K06698]
* PSME4 (116487337): LOW QUALITY PROTEIN: proteasome activator complex subunit 4 [K06699]
* PSMA6 (116490024): proteasome subunit alpha type-6 [K02730; EC 3.4.25.1]
* PSMA2 (116486292): proteasome subunit alpha type-2 [K02726; EC 3.4.25.1]
* PSMA4 (116493320): proteasome subunit alpha type-4 [K02728; EC 3.4.25.1]
* PSMA7 (116495650): proteasome subunit alpha type-7 [K02731; EC 3.4.25.1]
* PSMA5 (116498920): proteasome subunit alpha type-5 [K02729; EC 3.4.25.1]
* PSMA1 (116490074): proteasome subunit alpha type-1 [K02725; EC 3.4.25.1]
* PSMA3 (116489597): proteasome subunit alpha type-3 [K02727; EC 3.4.25.1]
* PSMB7 (116496827): proteasome subunit beta type-7 [K02739; EC 3.4.25.1]
* PSMB3 (116498431): proteasome subunit beta type-3 [K02735; EC 3.4.25.1]
* PSMB2 (116498141): proteasome subunit beta type-2 [K02734; EC 3.4.25.1]
* PSMB5 (116501634): proteasome subunit beta type-5 [K02737; EC 3.4.25.1]
* PSMB1 (116488206): proteasome subunit beta type-1 [K02732; EC 3.4.25.1]
* PSMB4 (116499784): proteasome subunit beta type-4 [K02736; EC 3.4.25.1]
* IFNG (116498468): LOW QUALITY PROTEIN: interferon gamma [K04687]
* PSMF1 (116495896): proteasome inhibitor PI31 subunit [K06700]
* POMP (116501335): proteasome maturation protein [K11599]

Related pathways
* Ubiquitin mediated proteolysis
